Molybdopterin biosynthesis in Klenkia brasiliensis

Class: Cofactor biosynthesis. Proteins placed by automatic annotation (unreviewed entries).

Member: molybdopterin molybdotransferase (EC 2.10.1.1). Genes: SAMN05660324_0373 (A0A1G7LS98), SAMN05660324_1769 (A0A1G7R665)
  adenylyl-molybdopterin + molybdate = Mo-molybdopterin + AMP + H(+) [RHEA:35047]
Member: GTP 3',8-cyclase (EC 4.1.99.22). Genes: moaA (SAMN05660324_1041, A0A1G7PD09)
  GTP + AH2 + S-adenosyl-L-methionine = (8S)-3',8-cyclo-7,8-dihydroguanosine 5'-triphosphate + 5'-deoxyadenosine + L-methionine + A + H(+) [RHEA:49576]
Member: cyclic pyranopterin monophosphate synthase (EC 4.6.1.17). Genes: moaC (SAMN05660324_1768, A0A1G7R7Q9)
  (8S)-3',8-cyclo-7,8-dihydroguanosine 5'-triphosphate = cyclic pyranopterin phosphate + diphosphate [RHEA:49580]
Other members. Genes: SAMN05660324_1767 (A0A1G7R5W2)
